C21-steroid hormone metabolism in Odocoileus virginianus

Class: Lipid metabolism. Proteins placed by automatic annotation (unreviewed entries).

Member: cholesterol monooxygenase (side-chain-cleaving) (EC 1.14.15.6). Genes: CYP11A1 (A0A6J0VNK9)
  6 reduced [adrenodoxin] + cholesterol + 3 O2 + 6 H(+) = 4-methylpentanal + pregnenolone + 6 oxidized [adrenodoxin] + 4 H2O [RHEA:35739]
  (20R,22R)-20,22-dihydroxycholesterol + 2 reduced [adrenodoxin] + O2 + 2 H(+) = 4-methylpentanal + pregnenolone + 2 oxidized [adrenodoxin] + 2 H2O [RHEA:34343]
  2 reduced [adrenodoxin] + cholesterol + O2 + 2 H(+) = (22R)-hydroxycholesterol + 2 oxidized [adrenodoxin] + H2O [RHEA:34335]
